EMBL GEMs Marinobacterium rhizophilum DSM 18822: Alanine and Aspartate Metabolism
Organism: Marinobacterium rhizophilum DSM 18822
11 reactions and 15 genes.
The model file names no subsystems; reactions are grouped by the subsystem or pathway that their identifiers have in BiGG, VMH, KEGG or MetaCyc, so a group may be only a fragment of its pathway.

1. Alanine racemase (ALAR), EC 5.1.1.1
   L-Alanine <=> D-Alanine  (cytosol)
   Genes: WP_020683389.1

2. D-Amino acid dehydrogenase (DAAD), EC 1.4.99.1
   D-Alanine + Flavin adenine dinucleotide oxidized + H2O => Flavin adenine dinucleotide reduced + Ammonium + Pyruvate  (cytosol)
   Genes: WP_020683391.1

3. L-alanine transaminase (ALATA_L), EC 2.6.1.2
   2-Oxoglutarate + L-Alanine <=> L-Glutamate + Pyruvate  (cytosol)
   Genes: WP_020679891.1 or WP_020683583.1 or WP_020683765.1

4. Aspartate transaminase (ASPTA), EC 2.6.1.1
   2-Oxoglutarate + L-Aspartate <=> L-Glutamate + Oxaloacetate  (cytosol)
   Genes: WP_020681080.1 or WP_020682530.1 or WP_020683583.1 or WP_026291982.1

5. E L-alanine-alpha-keto acid aminotransferase (ASPTA6), EC 2.6.1.12
   L-Alanine + Oxaloacetate <=> L-Aspartate + Pyruvate  (cytosol)
   Genes: WP_020680415.1

6. Asparagine synthase (glutamine-hydrolysing) (ASNS1), EC 6.3.5.4
   L-Aspartate + ATP + L-Glutamine + H2O => AMP + L-Asparagine + L-Glutamate + H+ + Diphosphate  (cytosol)
   Genes: WP_020679701.1 or WP_020679712.1

7. L-asparaginase (ASNN), EC 3.5.1.38
   L-Asparagine + H2O => L-Aspartate + Ammonium  (cytosol)
   Genes: WP_020680591.1

8. L-aspartate oxidase (ASPO1), EC 1.4.3.2
   L-Aspartate + H2O + O2 => Hydrogen peroxide + Ammonium + Oxaloacetate  (cytosol)
   Genes: WP_020682198.1

9. L-aspartase (ASPT), EC 4.3.1.1
   L-Aspartate => Fumarate + Ammonium  (cytosol)
   Genes: WP_020681027.1

10. Aspartate semialdehyde dehydrogenase  irreversible (ASADi), EC 1.2.1.11
   4-Phospho-L-aspartate + H+ + Nicotinamide adenine dinucleotide phosphate - reduced => L-Aspartate 4-semialdehyde + Nicotinamide adenine dinucleotide phosphate + Phosphate  (cytosol)
   Genes: WP_026291538.1

11. L-asparaginase (ASNNpp), EC 3.5.1.38
   L-Asparagine + H2O => L-Aspartate + Ammonium  (periplasm)
   Genes: WP_020680591.1